Pantothenate biosynthesis II

Organism: Setaria viridis
Source: Plant Reactome R-SVI-1119544; GO: pantothenate biosynthetic process (GO:0015940)

Inferred computationally, by protein orthology, from the curated rice pathway; names of forms and residue numbers follow that pathway's proteins.

Parent pathway: Cofactor biosyntheses

Steps (the source gives no order):

1. Branched-chain amino acid aminotransferase
Inputs: 2OG + L-Val
Outputs: KIV + L-Glu
Location: cytosol
Enzyme or catalyst: branched-chain-amino-acid transaminase, branched-chain-amino-acid:2-oxoglutarate transaminase activity (EC 2.6.1.42)
Where:
  2OG = 2-oxoglutarate(2-)
  L-Val = L-valine zwitterion
  KIV = 3-methyl-2-oxobutanoate
  L-Glu = L-glutamate(1-)
  branched-chain-amino-acid transaminase = any of LOC117837337, LOC117864804
Follows, from another pathway: dihydroxy-acid dehydratase (in Valine biosynthesis)

2. Pantoate--beta-alanine ligase
Inputs: L-pantoate + b-Ala + ATP
Outputs: PanK + PPi + AMP
Location: cytosol
Enzyme or catalyst: LOC117838105, pantoate-beta-alanine ligase activity (EC 6.3.2.1)
Where:
  L-pantoate = (R)-pantoate
  b-Ala = beta-alanine zwitterion
  PanK = (R)-pantothenate
Leads on, in another pathway, to: Pantothenate kinase (in Pantothenate and coenzyme A biosynthesis III)

Participating genes (3): LOC117837337, LOC117838105, LOC117864804